central nervous system germ cell tumor
Mus musculus, Rat Genome Database disease ontology annotations

A central nervous system cancer that is characterized by tumors near the pineal gland, the pituitary gland and the tissue just above it, develops from mismigrational pluripotent embryonic cells that remain in the brain after birth, has material basis in abnormally proliferating cells derives from germ cells.

Identifier: DOID:4439
Synonyms: central nervous system germ cell tumour; germ cell tumor of the CNS; germ cell tumour of the CNS
Parent terms: is a germ cell cancer; is a central nervous system cancer
Child terms with annotated genes: central nervous system neuroblastoma (2); central nervous system germinoma (1)
Evidence codes: ISO sequence orthology

Genes annotated directly (3):
- Rras2 (RAS oncogene related 2): ISO from ClinVar PMID:25741868
- Raf1 (Raf1 proto-oncogene, serine/threonine kinase): ISO from ClinVar PMID:17603482
- Cbl (Cbl proto-oncogene): ISO from ClinVar PMID:19387008

Further genes annotated to more specific terms (3):
Akt3, Dis3, Kit
